Pathway: Galactose metabolism - Plesiomonas shigelloides
KEGG pathway pshi00052
Organism: Plesiomonas shigelloides (Prokaryotes > Bacteria > Enterobacteria > Plesiomonas)
Genes are placed on KEGG's reference pathway by orthology. The organism may not use every step.
Only part of this genome's gene assignments is listed here.
Class: Metabolism > Carbohydrate metabolism

Reactions
* UDP-alpha-D-galactose <=> UDP-glucose. UDP-glucose <=> UDP-alpha-D-galactose (R00291, EC 5.1.3.2). Catalysed by UDP-glucose 4-epimerase: SAMEA2665130_1373, galE (SAMEA2665130_2084).
* D-Tagatose 6-phosphate <=> D-Tagatose 1,6-bisphosphate. D-Tagatose 6-phosphate + ATP <=> D-Tagatose 1,6-bisphosphate + ADP (R03236, EC 2.7.1.11). Catalysed by 6-phosphofructokinase 1: pfkA (SAMEA2665130_2866); 6-phosphofructokinase 2: pfkB (SAMEA2665130_1449).
* D-Tagatose 6-phosphate <=> D-Tagatose 1,6-bisphosphate. CTP + D-Tagatose 6-phosphate <=> CDP + D-Tagatose 1,6-bisphosphate (R03237, EC 2.7.1.11). Catalysed by 6-phosphofructokinase 1: pfkA; 6-phosphofructokinase 2: pfkB.
* D-Tagatose 6-phosphate <=> D-Tagatose 1,6-bisphosphate. UTP + D-Tagatose 6-phosphate <=> UDP + D-Tagatose 1,6-bisphosphate (R03238, EC 2.7.1.11). Catalysed by 6-phosphofructokinase 1: pfkA; 6-phosphofructokinase 2: pfkB.
* D-Tagatose 6-phosphate <=> D-Tagatose 1,6-bisphosphate. ITP + D-Tagatose 6-phosphate <=> IDP + D-Tagatose 1,6-bisphosphate (R03239, EC 2.7.1.11). Catalysed by 6-phosphofructokinase 1: pfkA; 6-phosphofructokinase 2: pfkB.
* Sucrose => D-Glucose + D-Fructose. Sucrose + H2O <=> D-Fructose + D-Glucose (R00801, EC 3.2.1.20). Catalysed by alpha-glucosidase: malL (SAMEA2665130_1350).
* D-Glucose 1-phosphate <=> UDP-glucose. UTP + D-Glucose 1-phosphate <=> Diphosphate + UDP-glucose (R00289, EC 2.7.7.9). Catalysed by UTP--glucose-1-phosphate uridylyltransferase: galU (SAMEA2665130_2085).
* D-Glucose 1-phosphate <=> alpha-D-Glucose 6-phosphate (R00959, EC 5.4.2.2). Catalysed by phosphoglucomutase: pgm (SAMEA2665130_2204).
